Triacylglycerol biosynthesis in Phytophthora fragariae

Class: Glycerolipid metabolism. Proteins placed by automatic annotation (unreviewed entries).

Member: diacylglycerol O-acyltransferase (EC 2.3.1.20); long-chain-alcohol O-fatty-acyltransferase (EC 2.3.1.75). Genes: PF005_g2471 (A0A6A3ZRH9)
  an acyl-CoA + a 1,2-diacyl-sn-glycerol = a triacyl-sn-glycerol + CoA [RHEA:10868]
  a long chain fatty alcohol + a fatty acyl-CoA = a long-chain alcohol wax ester + CoA [RHEA:38443]
